Organism: Melghirimyces algeriensis. Proteins placed by automatic annotation (unreviewed entries).

Other members. Genes: SAMN06264849_105197 (A0A521D9Q8)

Pathway: butanoate metabolism (lipid metabolism) in Melghirimyces algeriensis.
